EMBL GEMs Steroidobacter denitrificans DSM 18526: Histidine metabolism
Organism: Steroidobacter denitrificans DSM 18526
9 reactions and 12 genes.
The model file names no subsystems; reactions are grouped by the subsystem or pathway that their identifiers have in BiGG, VMH, KEGG or MetaCyc, so a group may be only a fragment of its pathway.

reaction | equation | compartment | EC | gene rule | PMID
HISTP: Histidinol-phosphatase | H2O + L-Histidinol phosphate -> L-Histidinol + Phosphate | cytosol | 3.1.3.15 | WP_066918159.1 | -
HISTD: Histidinol dehydrogenase | H2O + L-Histidinol + 2 Nicotinamide adenine dinucleotide -> 3 H+ + L-Histidine + 2 Nicotinamide adenine dinucleotide - reduced | cytosol | 1.1.1.23 | WP_083537212.1 | -
PRPPS: Phosphoribosylpyrophosphate synthetase | ATP + Alpha-D-Ribose 5-phosphate <-> AMP + H+ + 5-Phospho-alpha-D-ribose 1-diphosphate | cytosol | 2.7.6.1 | WP_066918431.1 or WP_066921978.1 or WP_066922443.1 | -
ATPPRT: ATP phosphoribosyltransferase | ATP + 5-Phospho-alpha-D-ribose 1-diphosphate -> Diphosphate + 1-(5-Phosphoribosyl)-ATP | cytosol | 2.4.2.17 | WP_066920095.1 | -
PRATPP: Phosphoribosyl-ATP pyrophosphatase | H2O + 1-(5-Phosphoribosyl)-ATP -> H+ + Diphosphate + 1-(5-Phosphoribosyl)-AMP | cytosol | 3.6.1.31 | WP_083536565.1 or WP_083537212.1 | -
PRAMPC: Phosphoribosyl-AMP cyclohydrolase | H2O + 1-(5-Phosphoribosyl)-AMP -> 1-(5-Phosphoribosyl)-5-[(5-phosphoribosylamino)methylideneamino]imidazole-4-carboxamide | cytosol | 3.5.4.19 | WP_083536565.1 or WP_083537212.1 | -
PRMICI: 1-(5-phosphoribosyl)-5-[(5-phosphoribosylamino)methylideneamino)imidazole-4-carboxamide isomerase | 1-(5-Phosphoribosyl)-5-[(5-phosphoribosylamino)methylideneamino]imidazole-4-carboxamide <-> 5-[(5-phospho-1-deoxyribulos-1-ylamino)methylideneamino]-1-(5-phosphoribosyl)imidazole-4-carboxamide | cytosol | 5.3.1.16 | WP_066920093.1 | -
IG3PS: Imidazole-glycerol-3-phosphate synthase | L-Glutamine + 5-[(5-phospho-1-deoxyribulos-1-ylamino)methylideneamino]-1-(5-phosphoribosyl)imidazole-4-carboxamide -> 5-Amino-1-(5-Phospho-D-ribosyl)imidazole-4-carboxamide + D-erythro-1-(Imidazol-4-yl)glycerol 3-phosphate + L-Glutamate + H+ | cytosol | 4.1.3.- | WP_066919161.1 or WP_083536455.1 or (WP_066920092.1 and WP_066920094.1) | -
IGPDH: Imidazoleglycerol-phosphate dehydratase | D-erythro-1-(Imidazol-4-yl)glycerol 3-phosphate -> H2O + 3-(Imidazol-4-yl)-2-oxopropyl phosphate | cytosol | 4.2.1.19 | - | -